# Nucleotide excision repair - Sugiyamaella lignohabitans
KEGG pathway slb03420
Organism: Sugiyamaella lignohabitans (Eukaryotes > Fungi > Ascomycetes > Dipodascomycetes)
Genes are placed on KEGG's reference pathway by orthology. The organism may not use every step.
Class: Genetic Information Processing > Replication and repair

Nucleotide excision repair (NER) is a mechanism to recognize and repair bulky DNA damage caused by compounds, environmental carcinogens, and exposure to UV-light. In humans hereditary defects in the NER pathway are linked to at least three diseases: xeroderma pigmentosum (XP), Cockayne syndrome (CS), and trichothiodystrophy (TTD). The repair of damaged DNA involves at least 30 polypeptides within two different sub-pathways of NER known as transcription-coupled repair (TCR-NER) and global genome repair (GGR-NER). TCR refers to the expedited repair of lesions located in the actively transcribed strand of genes by RNA polymerase II (RNAP II). In GGR-NER the first step of damage recognition involves XPC-hHR23B complex together with XPE complex (in prokaryotes, uvrAB complex). The following steps of GGR-NER and TCR-NER are similar.

## Genes
- SRS2 (AWJ20_1042): DNA helicase SRS2 [K03657; EC 5.6.2.4]
- SRS2 (AWJ20_3794): DNA helicase SRS2 [K03657; EC 5.6.2.4]
- CUL3 (AWJ20_4881): cullin CUL3 [K10609]
- AWJ20_637: hypothetical protein [K10610]
- RAD4 (AWJ20_475): Rad4p [K10838]
- RAD4 (AWJ20_624): Rad4p [K10838]
- RAD23 (AWJ20_2923): Rad23p [K10839]
- RAD28 (AWJ20_5183): Rad28p [K10570]
- RAD26 (AWJ20_1139): DNA-dependent ATPase RAD26 [K10841]
- RPO21 (AWJ20_3261): DNA-directed RNA polymerase II core subunit RPO21 [K03006; EC 2.7.7.6]
- RPB2 (AWJ20_2667): DNA-directed RNA polymerase II core subunit RPB2 [K03010; EC 2.7.7.6]
- RPB3 (AWJ20_2187): DNA-directed RNA polymerase II core subunit RPB3 [K03011]
- RPO26 (AWJ20_1846): DNA-directed RNA polymerase core subunit RPB6 [K03014]
- RPB7 (AWJ20_1189): DNA-directed RNA polymerase II subunit RPB7 [K03015]
- RPB8 (AWJ20_18): DNA-directed RNA polymerase core subunit RPB8 [K03016]
- KIN28 (AWJ20_5162): TFIIH complex serine/threonine-protein kinase subunit KIN28 [K02202; EC 2.7.11.22, 2.7.11.23]
- TFB3 (AWJ20_4794): TFIIH/NER complex subunit TFB3 [K10842]
- CCL1 (AWJ20_5293): TFIIH complex kinase subunit CCL1 [K06634]
- SSL2 (AWJ20_3158): TFIIH/NER complex ATPase/helicase subunit SSL2 [K10843; EC 5.6.2.4]
- RAD3 (AWJ20_2272): TFIIH/NER complex ATP-dependent 5'-3' DNA helicase subunit RAD3 [K10844; EC 5.6.2.3]
- TFB1 (AWJ20_4788): TFIIH/NER complex subunit TFB1 [K03141]
- SSL1 (AWJ20_5137): TFIIH/NER complex subunit SSL1 [K03142]
- TFB4 (AWJ20_4807): TFIIH/NER complex subunit TFB4 [K03143]
- TFB2 (AWJ20_980): TFIIH/NER complex subunit TFB2 [K03144]
- RAD2 (AWJ20_1630): ssDNA endodeoxyribonuclease RAD2 [K10846]
- RFA1 (AWJ20_4011): replication factor A subunit protein RFA1 [K07466]
- RFA2 (AWJ20_5333): Rfa2p [K10739]
- RAD1 (AWJ20_4643): ssDNA endodeoxyribonuclease RAD1 [K10848; EC 3.1.-.-]
- RAD10 (AWJ20_3782): Rad10p [K10849]
- POL3 (AWJ20_1219): DNA-directed DNA polymerase delta POL3 [K02327; EC 2.7.7.7]
- POL31 (AWJ20_968): Pol31p [K02328]
- AWJ20_2584: hypothetical protein [K03505]
- POL2 (AWJ20_3963): DNA polymerase epsilon catalytic subunit [K02324; EC 2.7.7.7]
- DPB2 (AWJ20_639): Dpb2p [K02325; EC 2.7.7.7]
- POL30 (AWJ20_1083): proliferating cell nuclear antigen [K04802]
- RFC1 (AWJ20_3667): replication factor C subunit 1 [K10754]
- RFC2 (AWJ20_2723): replication factor C subunit 2 [K10755]
- RFC4 (AWJ20_4549): replication factor C subunit 4 [K10755]
- RFC5 (AWJ20_2304): replication factor C subunit 5 [K10756]
